CMP-3-deoxy-D-manno-octulosonate biosynthesis in Aquirhabdus parva

Class: Nucleotide-sugar biosynthesis. Proteins placed by automatic annotation (unreviewed entries).

Sub-pathway: CMP-3-deoxy-D-manno-octulosonate from 3-deoxy-D-manno-octulosonate and CTP
Step 1 of 1: 3-deoxy-manno-octulosonate cytidylyltransferase (EC 2.7.7.38). Genes: kdsB (HYN46_08065, A0A345P684)
  3-deoxy-alpha-D-manno-oct-2-ulosonate + CTP = CMP-3-deoxy-beta-D-manno-octulosonate + diphosphate [RHEA:23448]
